Unassigned in Cutibacterium acnes HL037PA2
Subsystem of AGORA2 Cutibacterium acnes HL037PA2, a genome-scale metabolic model of Cutibacterium acnes HL037PA2, version 2.01. It holds 4 reactions and 11 genes.

1. Oxaloacetate Decarboxylase (OAADC), EC 1.1.1.38, 1.1.1.40, 4.1.1.-, 4.1.1.3
   H+ + Oxaloacetate => CO2 + Pyruvate  (cytosol)
   Genes: HMPREF9621_RS04930

2. Propanoate:CoA ligase (AMP-forming) irreversible (r0318i)
   ATP + H+ + Propionate => Propinol adenylate + Diphosphate  (cytosol)
   Genes: HMPREF9621_RS12805 or HMPREF9621_RS02785 or HMPREF9621_RS02800

3. Propinol Adenylate:Coa Ligase (AMP-Forming) Ec:6.2.1.17 Ec:6.2.1.1 (r0220)
   Propinol adenylate + CoA <=> AMP + H+ + Propanoyl-CoA  (cytosol)
   Genes: HMPREF9621_RS02785 or HMPREF9621_RS12805 or HMPREF9621_RS02800

4. ATP:(R)-Glycerate 3-Phosphotransferase Ec:2.7.1.31 (r0339)
   ATP + D-glycerate => 3-Phospho-D-glycerate + ADP + H+  (cytosol)
   Genes: HMPREF9621_RS01775 or HMPREF9621_RS11820 or HMPREF9621_RS12710 or HMPREF9621_RS12935 or HMPREF9621_RS12245 or HMPREF9621_RS10990 or HMPREF9621_RS10780